S-adenosyl-L-methionine biosynthesis in Coraliomargarita akajimensis DSM 45221

Class: Amino-acid biosynthesis. Proteins placed by automatic annotation (unreviewed entries).

Sub-pathway: S-adenosyl-L-methionine from L-methionine
Step 1 of 1: methionine adenosyltransferase (EC 2.5.1.6). Genes: metK (Caka_0788, D5EQ44)
  L-methionine + ATP + H2O = S-adenosyl-L-methionine + phosphate + diphosphate [RHEA:21080]
